One subsystem of Path2Models BMID000000140783, a genome-scale metabolic model of Cupriavidus taiwanensis LMG 19424: 2 reactions and 7 genes.
The model assigns no subsystems; reactions are grouped by the KEGG pathway of their KEGG reaction, so a group may be only a fragment of its pathway. Arrows are two-way because the pipeline did not curate directions.

reaction | equation | compartment | EC | gene rule | PMID
Penicillin amidohydrolase | H2O + penicillin <-> 6-aminopenicillanic acid zwitterion + fatty acid anion | intracellular | 3.5.1.11 | RALTA_RS07720 [RALTA_A1608] or RALTA_RS26230 [RALTA_B2214] or MetaCyc_GJNE_5391_MONOMER or MetaCyc_GJNE_1587_MONOMER | -
Penicillin hydrolase | H2O + penicillin <-> penicilloic acid | intracellular | 3.5.2.6 | RALTA_RS00660 [RALTA_A0133] or ampC [RALTA_B1200] or blaOXA [RALTA_B1278] | -

Subsystem: Penicillin and cephalosporin biosynthesis